methylerythritol phosphate pathway I

Organism: Zea mays CML228
Source: MaizeGDB_E2P2_CML228 E2P2 pathway table (computationally predicted pathway/genome database)
The source copy stores no step order; order and directions below are inferred from shared metabolites.

Identifier: NONMEVIPP-PWY
Synonyms: nonmevalonate isopentenyl diphosphate biosynthesis; methylerythritol phosphate degradation; MEP degradation; deoxyxylulose phosphate pathway; DOXP pathway; Rohmer pathway; isopentenyl diphosphate biosynthesis -- mevalonate-independent; nonmevalonate isoprenoid pathway; MEP pathway
Pathway class: Methylerythritol Phosphate Pathways
Linked pathways: 3-methylbut-3-en-1-yl diphosphate -> geranyl diphosphate biosynthesis -> Polyprenyl Biosynthesis; prenyl diphosphate -> geranyl diphosphate biosynthesis; D-glyceraldehyde 3-phosphate -> Glycolysis; pyruvate -> Glycolysis
Evidence in the reference record: experimental

Summary (from the reference record of this pathway):
General Information: The biosynthesis of isopentenyl diphosphate (IPP) occurs via two distinct routes: the mevalonate pathway I (MVA pathway) and the methylerythritol phosphate pathway I (MEP pathway, this pathway). In the former, IPP is synthesized from the condensation of three acetyl-CoA molecules; in contrast, in the MEP pathway IPP is synthesized via the condensation of pyruvate and D-glyceraldehyde 3-phosphate. For many years, the MVA pathway was considered to be the sole source of IPP in all living organisms, however, several inconsistencies led to the discovery of the MEP pathway in bacteria and plants. In plants the MVA pathway is located in the cytosol whilst the MEP pathway is found in plastids. In addition to the plastids of plants, the MEP pathway is present in many bacteria. However, it is not present in mammals.

Reaction steps:
1. H+ + pyruvate + D-glyceraldehyde 3-phosphate => 1-deoxy-D-xylulose 5-phosphate + CO2 (EC 2.2.1.7; DXS-RXN)
   enzyme: 1-deoxy-D-xylulose-5-phosphate synthase, encoded by Zm00022ab292500, Zm00022ab307520, Zm00022ab383100
2. 1-deoxy-D-xylulose 5-phosphate + NADPH + H+ => 2-C-methyl-D-erythritol 4-phosphate + NADP+ (EC 1.1.1.267; DXPREDISOM-RXN)
   enzyme: 1-deoxy-D-xylulose-5-phosphate reductoisomerase, encoded by Zm00022ab128020, Zm00022ab167460, Zm00022ab191260, Zm00022ab197170, Zm00022ab197200, Zm00022ab307520, Zm00022ab309070, Zm00022ab340330, Zm00022ab452870
3. H+ + 2-C-methyl-D-erythritol 4-phosphate + CTP => 4-(cytidine 5'-diphospho)-2-C-methyl-D-erythritol + diphosphate (EC 2.7.7.60; 2.7.7.60-RXN)
   enzyme: 2-C-methyl-D-erythritol 4-phosphate cytidylyltransferase, encoded by Zm00022ab146790, Zm00022ab372080
4. 4-(cytidine 5'-diphospho)-2-C-methyl-D-erythritol + ATP => H+ + 2-phospho-4-(cytidine 5'-diphospho)-2-C-methyl-D-erythritol + ADP (EC 2.7.1.148; 2.7.1.148-RXN)
   enzyme: 4-(cytidine 5'-diphospho)-2-C-methyl-D-erythritol kinase, encoded by Zm00022ab152030, Zm00022ab291290
5. 2-phospho-4-(cytidine 5'-diphospho)-2-C-methyl-D-erythritol => 2-C-methyl-D-erythritol-2,4-cyclodiphosphate + CMP (EC 4.6.1.12; RXN0-302)
   enzyme: 2-C-methyl-D-erythritol 2,4-cyclodiphosphate synthase, encoded by Zm00022ab189590
6. (E)-4-hydroxy-3-methylbut-2-en-1-yl diphosphate + 2 reduced ferredoxin [iron-sulfur] cluster + 2 H+ => prenyl diphosphate + 2 oxidized ferredoxin [iron-sulfur] cluster + H2O (EC 1.17.7.4; RXN0-884)
   enzyme: 4-hydroxy-3-methylbut-2-enyl diphosphate reductase, encoded by Zm00022ab056690
7. prenyl diphosphate <=> 3-methylbut-3-en-1-yl diphosphate (EC 5.3.3.2; IPPISOM-RXN)
   enzyme: isopentenyl-diphosphate Delta-isomerase, encoded by Zm00022ab195060, Zm00022ab292820, Zm00022ab292840, Zm00022ab329580, Zm00022ab355420

Genes (22): Zm00022ab292500, Zm00022ab307520, Zm00022ab383100, Zm00022ab128020, Zm00022ab167460, Zm00022ab191260, Zm00022ab197170, Zm00022ab197200, Zm00022ab309070, Zm00022ab340330, Zm00022ab452870, Zm00022ab146790, Zm00022ab372080, Zm00022ab152030, Zm00022ab291290, Zm00022ab189590, Zm00022ab056690, Zm00022ab195060, Zm00022ab292820, Zm00022ab292840, Zm00022ab329580, Zm00022ab355420
